# ABC transporters - Carboxydothermus hydrogenoformans
KEGG pathway chy02010
Organism: Carboxydothermus hydrogenoformans (Prokaryotes > Bacteria > Clostridia > Carboxydothermus)
The steps and any description are KEGG's general ones. This genome's genes are matched to them by orthology.
Class: Environmental Information Processing > Membrane transport

The ATP-binding cassette (ABC) transporters form one of the largest known protein families, and are widespread in bacteria, archaea, and eukaryotes. They couple ATP hydrolysis to active transport of a wide variety of substrates such as ions, sugars, lipids, sterols, peptides, proteins, and drugs. The structure of a prokaryotic ABC transporter usually consists of three components; typically two integral membrane proteins each having six transmembrane segments, two peripheral proteins that bind and hydrolyze ATP, and a periplasmic (or lipoprotein) substrate-binding protein. Many of the genes for the three components form operons as in fact observed in many bacterial and archaeal genomes. On the other hand, in a typical eukaryotic ABC transporter, the membrane spanning protein and the ATP-binding protein are fused, forming a multi-domain protein with the membrane-spanning domain (MSD) and the nucleotide-binding domain (NBD).

Interactions and regulation (reference wiring, genes placed by orthology):
- Orthophosphate is linked to the complex of pstB + CHY_0783 [pstA] + CHY_0784 [pstC] + CHY_0785 [pstS] (relation type not given).
- Tungstate is linked to the complex of CHY_0377 [tupC] + CHY_0376 [tupB] + CHY_0375 [tupA] (relation type not given).
- L-Glutamine is linked to the complex of glnQ + CHY_0505 [glnP] + CHY_0504 [glnH] (relation type not given).
- Heme is linked to the complex of CHY_1384 [ccmA] + CHY_1383 [ccmB] + CHY_1382 [ccmC] (relation type not given).
- L-Valine/L-Leucine/L-Isoleucine is linked to the complex of livF + livG + livM + livH + CHY_2238 [livK] (relation type not given).
- D-Methionine is linked to the complex of CHY_2422 [metN] + CHY_2421 [metI] + CHY_2420 [metQ] (relation type not given).
- Oligopeptide is linked to the complex of CHY_2360 [oppF] + CHY_2361 [oppD] + CHY_2362 [oppC] + CHY_2363 [oppB] (relation type not given).
- Adenosine/Inosine/Uridine is linked to the complex of CHY_1536 [bmpA] + CHY_1533 [nupC] + CHY_1535 [nupA] + CHY_1534 [nupB] (relation type not given).
- Zinc cation is linked to the complex of CHY_0654 [znuB] + CHY_0652 [znuA] (relation type not given).
- Cobalt ion is linked to the complex of CHY_0757 [cbiQ]/CHY_1631 [cbiQ] + cbiM/CHY_1633 [cbiM] + CHY_0758 [cbiO]/CHY_1630 [cbiO] + CHY_0756 [cbiN]/CHY_1632 [cbiN] (relation type not given).
- Nickel is linked to the complex of CHY_0757 [cbiQ]/CHY_1631 [cbiQ] + cbiM/CHY_1633 [cbiM] + CHY_0758 [cbiO]/CHY_1630 [cbiO] (relation type not given).
- Biotin is linked to CHY_1642 [bioY] (relation type not given).
- Biotin is linked to the complex of CHY_2277 [ecfT] + CHY_2279 [ecfA1] + CHY_1642 [bioY] + CHY_2278 [ecfA2] (relation type not given).

Genes:
- CHY_0375: anion ABC transporter, anion-binding protein [K05772]
- CHY_0376: anion ABC transporter, permease protein [K05773]
- CHY_0377: anion ABC transporter, ATP-binding protein [K06857; EC 7.3.2.6]
- CHY_1536: basic membrane protein family protein [K07335]
- CHY_1534: putative sugar ABC transporter, permease protein [K23535]
- CHY_1533: putative sugar ABC transporter, permease protein [K23536]
- CHY_1535: putative sugar ABC transporter, ATP-binding protein [K23537]
- CHY_0785: phosphate ABC transporter, phosphate-binding protein [K02040]
- CHY_0784: phosphate ABC transporter, permease protein [K02037]
- CHY_0783: phosphate ABC transporter, permease protein [K02038]
- pstB (CHY_2116): phosphate ABC transporter, ATP-binding protein PstB [K02036; EC 7.3.2.1]
- CHY_0504: glutamine ABC transporter, glutamine-binding protein [K10036]
- CHY_0505: glutamine ABC transporter, permease protein [K10037]
- glnQ (CHY_0506): glutamine ABC transporter, ATP-binding protein [K10038; EC 7.4.2.1]
- CHY_2238: high affinity branched-chain amino acid ABC transporter, amino acid-binding protein [K01999]
- livH (CHY_2231): high affinity branched-chain amino acid ABC transporter, permease protein [K01997]
- livM (CHY_2230): high affinity branched-chain amino acid ABC transporter, permease protein [K01998]
- livG (CHY_2229): high affinity branched-chain amino acid ABC transporter, ATP-binding protein [K01995]
- livF (CHY_2228): high affinity branched-chain amino acid ABC transporter, ATP-binding protein [K01996]
- CHY_2420: lipoprotein, NLPA family [K02073]
- CHY_2421: ABC transporter, permease protein [K02072]
- CHY_2422: ABC transporter, ATP-binding protein [K02071]
- CHY_2363: oligopeptide ABC transporter, permease protein [K15581]
- CHY_2362: oligopeptide ABC transporter, permease protein [K15582]
- CHY_2361: peptide ABC transporter, ATP-binding protein [K15583]
- CHY_2360: peptide ABC transporter, ATP-binding protein [K10823]
- CHY_0652: ABC transporter, substrate-binding protein [K09815]
- CHY_0654: ABC transporter, permease protein [K09816]
- CHY_0756: cobalt transport protein [K02009]
- CHY_1632: conserved hypothetical protein [K02009]
- cbiM (CHY_0755): cobalamin biosynthesis protein CbiM [K02007]
- CHY_1633: putative cobalamin biosynthesis protein CbiM [K02007]
- CHY_0757: cobalt transport protein [K02008]
- CHY_1631: cobalt ABC transporter, permease protein [K02008]
- CHY_0758: cobalamin/cobalt ABC transporter, ATP-binding protein [K02006]
- CHY_1630: cobalt ABC transporter, ATP-binding protein [K02006]
- CHY_1642: bioY family protein [K03523]
- CHY_2277: cobalt ABC transporter, permease protein [K16785]
- CHY_2279: cobalt ABC transporter, ATP-binding protein [K16786; EC 7.-.-.-]
- CHY_2278: cobalt ABC transporter, ATP-binding protein [K16787; EC 7.-.-.-]
- CHY_1382: putative heme exporter protein CcmC [K02195]
- CHY_1383: putative heme exporter protein CcmB [K02194]
- CHY_1384: sodium ABC transporter, ATP-binding protein [K02193; EC 7.6.2.5]
- ftsX (CHY_0168): cell division protein FtsX [K09811]
- ftsE (CHY_0167): cell division ATP-binding protein FtsE [K09812]
- cydC (CHY_2442): transport ATP-binding protein CydC [K16012]
- cydD (CHY_2443): transport ATP-binding protein CydD [K16013]

Compounds on the reference map, across all species:
Orthophosphate; L-Glutamate; D-Glucose; Heme; Manganese; Glycine; Zinc cation; L-Alanine; L-Lysine; L-Aspartate; Glutathione; Sulfate; L-Arginine; L-Glutamine; L-Serine; Copper; L-Ornithine; L-Phenylalanine; Urea; Nitrite; Sucrose; sn-Glycerol 3-phosphate; D-Fructose; Oligopeptide; Dipeptide; Choline; Glycerol; Biotin; D-Ribose; L-Leucine; Putrescine; L-Histidine; myo-Inositol; N-Acetyl-D-glucosamine; L-Proline; L-Amino acid; D-Mannose; Cobalt ion; D-Xylose; L-Valine; Cellobiose; L-Threonine; Maltose; Adenosine; Lactose; Nitrate; Taurine; Riboflavin; L-Arabinose; HCO3-; Nickel; Inosine; Uridine; Spermidine; Thiosulfate; Deoxyguanosine; D-Galacturonate; Lipopolysaccharide; Thiamine; Xylitol; Guanosine; Mannitol; L-Isoleucine; 5-Aminolevulinate; Pectate; Cytidine; Carnitine; L-Cystine; Raffinose; Erythritol; Deoxyuridine; Deoxyadenosine; Betaine; D-Sorbitol; D-Methionine; Phospholipid; Deoxycytidine; Choline sulfate; Cyclomaltodextrin; alpha,alpha-Trehalose; Orthophosphoric monoester; Hydroxyproline; Inositol 1-phosphate; 4-Trimethylammoniobutanoate; 4-Amino-5-hydroxymethyl-2-methylpyrimidine; Sodium cation; Cyanate; D-Allose; Phthalate; Xylobiose; Bacitracin; Chitobiose; Nopaline; D-Rhamnose; Xanthosine; Lipoprotein; Maltotriose; Maltodextrin; Oleandomycin; Isomaltotriose; Digalacturonate; 2-Aminoethylphosphonate; Galactose oligosaccharide; Methyl beta-D-galactoside; (E)-4-(Trimethylammonio)but-2-enoate; Octopine; Ciprofloxacin; Melibiose; Deoxyinosine; Vitamin B12; Fe(III)hydroxamate; Fe(III)dicitrate; Fe-enterobactin; Molybdate; Norfloxacin; Capsular polysaccharide; Lipo-oligosaccharide; Teichoic acid; Hemine; Sparfloxacin; Moxifloxacin; Polymyxin B; Colistin sulfate; Fe2+; Fe3+; Alkanesulfonate; Coelichelin; AI-2; Mannopine; Nickel(2+); N-Formyl-4-amino-5-aminomethyl-2-methylpyrimidine; alpha-1,5-L-Arabinobiose; alpha-1,5-L-Arabinotriose; alpha-1,5-L-Arabinotetraose; Aldotetraouronic acid; Tungstate; D-Galactofuranose; S-Methyl-L-cysteine; Maltotetraose
